# Predicted complex CLUH-MOS-TEKT3-WDR90
Organism: Homo sapiens
Complex Portal accession: CPX-18238

Components:
- CLUH (Clustered mitochondria protein homolog, UniProt O75153)
- MOS (Proto-oncogene serine/threonine-protein kinase mos, UniProt P00540)
- WDR90 (WD repeat-containing protein 90, UniProt Q96KV7)
- TEKT3 (Tektin-3, UniProt Q9BXF9)

hu.MAP: huMAP3_01588.1
Evidence: machine learning method evidence used in automatic assertion (ECO:0008004)